One subsystem of EMBL GEMs Streptomyces griseoaurantiacus M045, a genome-scale metabolic model of Streptomyces griseoaurantiacus M045: 121 reactions and 126 genes.
The model file names no subsystems; reactions are grouped by the subsystem or pathway that their identifiers have in BiGG, VMH, KEGG or MetaCyc, so a group may be only a fragment of its pathway.

1. 5'-deoxyadenosine nuclosidase
   5'-Deoxyadenosine + H2O -> 5'-deoxyribose + Adenine  (cytosol)

2. 4-amino-4-deoxychorismate synthase, EC 2.6.1.85
   Chorismate + L-Glutamine -> 4-amino-4-deoxychorismate + L-Glutamate  (cytosol)
   Genes: WP_006141275.1 and WP_006141650.1

3. 4-aminobenzoate synthase, EC 4.1.3.38
   4-amino-4-deoxychorismate -> 4-Aminobenzoate + H+ + Pyruvate  (cytosol)
   Genes: WP_006144317.1

4. Dihydropteroate synthase, EC 2.5.1.15
   4-Aminobenzoate + 6-hydroxymethyl-dihydropterin pyrophosphate -> Dihydropteroate + Diphosphate  (cytosol)
   Genes: WP_006142205.1 or WP_078631066.1

5. Dihydrofolate synthase, EC 6.3.2.17
   ATP + Dihydropteroate + L-Glutamate -> ADP + 7,8-Dihydrofolate + H+ + Phosphate  (cytosol)
   Genes: WP_006137360.1

6. Dihydrofolate reductase, EC 1.5.1.3
   7,8-Dihydrofolate + H+ + NADPH <-> NADP+ + 5,6,7,8-Tetrahydrofolate  (cytosol)
   Genes: WP_006141910.1 or WP_006141911.1

7. 1-deoxy-D-xylulose 5-phosphate synthase, EC 2.2.1.7
   Glyceraldehyde 3-phosphate + H+ + Pyruvate -> CO2 + 1-deoxy-D-xylulose 5-phosphate  (cytosol)
   Genes: dxs [WP_006142787_1]

8. 1-deoxy-D-xylulose reductoisomerase, EC 1.1.1.267
   1-deoxy-D-xylulose 5-phosphate + H+ + NADPH -> 2-C-methyl-D-erythritol 4-phosphate + NADP+  (cytosol)
   Genes: WP_006139502.1

9. 2-C-methyl-D-erythritol 4-phosphate cytidylyltransferase, EC 2.7.7.60
   2-C-methyl-D-erythritol 4-phosphate + CTP + H+ -> 4-(cytidine 5'-diphospho)-2-C-methyl-D-erythritol + Diphosphate  (cytosol)
   Genes: ispD [WP_006139062_1]

10. 4-(cytidine 5'-diphospho)-2-C-methyl-D-erythritol kinase, EC 2.7.1.148
   4-(cytidine 5'-diphospho)-2-C-methyl-D-erythritol + ATP -> 2-phospho-4-(cytidine 5'-diphospho)-2-C-methyl-D-erythritol + ADP + H+  (cytosol)
   Genes: WP_006143856.1

11. 2-C-methyl-D-erythritol 2,4-cyclodiphosphate synthase, EC 4.6.1.12
   2-phospho-4-(cytidine 5'-diphospho)-2-C-methyl-D-erythritol -> 2-C-methyl-D-erythritol 2,4-cyclodiphosphate + CMP  (cytosol)
   Genes: ispF [WP_006139061_1]

12. 2C-methyl-D-erythritol 2,4 cyclodiphosphate dehydratase
   2-C-methyl-D-erythritol 2,4-cyclodiphosphate + NADH -> 1-hydroxy-2-methyl-2-(E)-butenyl 4-diphosphate + H2O + NAD+  (cytosol)
   Genes: ispG [WP_006139500_1]

13. 1-hydroxy-2-methyl-2-(E)-butenyl 4-diphosphate reductase (dmpp), EC 1.17.1.2
   H+ + 1-hydroxy-2-methyl-2-(E)-butenyl 4-diphosphate + NADH -> Dimethylallyl diphosphate + H2O + NAD+  (cytosol)
   Genes: OHB09_RS21150 [WP_006138093_1] or rpsA [WP_006143490_1]

14. Dimethylallyltranstransferase, EC 2.5.1.1
   Dimethylallyl diphosphate + Isopentenyl diphosphate -> Geranyl diphosphate + Diphosphate  (cytosol)
   Genes: WP_006138667.1 or OHB09_RS19110 [WP_006141003_1] or OHB09_RS28150 [WP_086010941_1]

15. Geranyltranstransferase, EC 2.5.1.10
   Geranyl diphosphate + Isopentenyl diphosphate -> Farnesyl diphosphate + Diphosphate  (cytosol)
   Genes: WP_006138129.1 or OHB09_RS19110 [WP_006141003_1] or OHB09_RS03155 [WP_006144573_1]

16. Heme O synthase, EC 2.5.1.-
   Farnesyl diphosphate + H2O + Protoheme -> Heme O + Diphosphate  (cytosol)

17. Octaprenyl pyrophosphate synthase, EC 2.5.1.90
   Farnesyl diphosphate + 5 Isopentenyl diphosphate -> All-trans-Octaprenyl diphosphate + 5 Diphosphate  (cytosol)
   Genes: OHB09_RS19110 [WP_006141003_1]

18. 1,4-dihydroxy-2-naphthoate octaprenyltransferase, EC 2.5.1.74
   1,4-Dihydroxy-2-naphthoate + H+ + All-trans-Octaprenyl diphosphate -> 2-Demethylmenaquinol 8 + CO2 + Diphosphate  (cytosol)
   Genes: WP_006138909.1 and OHB09_RS18920 [WP_040894389_1]

19. S-adenosylmethione:2-demthylmenaquinole methyltransferase (menaquinone 8), EC 2.1.1.163
   2-Demethylmenaquinol 8 + S-Adenosyl-L-methionine -> S-Adenosyl-L-homocysteine + H+ + Menaquinol 8  (cytosol)
   Genes: WP_006141836.1 or WP_006142939.1 or WP_006144562.1

20. Isopentenyl-diphosphate D-isomerase, EC 5.3.3.2
   Isopentenyl diphosphate <-> Dimethylallyl diphosphate  (cytosol)
   Genes: idi [WP_006139877_1] or WP_006141790.1

21. 1-hydroxy-2-methyl-2-(E)-butenyl 4-diphosphate reductase (ipdp), EC 1.17.1.2
   H+ + 1-hydroxy-2-methyl-2-(E)-butenyl 4-diphosphate + NADH -> H2O + Isopentenyl diphosphate + NAD+  (cytosol)
   Genes: OHB09_RS21150 [WP_006138093_1] or rpsA [WP_006143490_1]

22. Pyridoxine 5'-phosphate synthase
   1-deoxy-D-xylulose 5-phosphate + NAD+ + O-Phospho-4-hydroxy-L-threonine -> CO2 + H+ + 2 H2O + NADH + Pyridoxine 5'-phosphate + Phosphate  (cytosol)

23. Pyridoxine 5'-phosphate oxidase, EC 1.4.3.5
   O2 + Pyridoxine 5'-phosphate -> Hydrogen peroxide + Pyridoxal 5'-phosphate  (cytosol)
   Genes: WP_078631289.1

24. D-alanine transaminase
   D-Alanine + Pyridoxal 5'-phosphate -> Pyridoxamine 5'-phosphate + Pyruvate  (cytosol)
   Genes: OHB09_RS20180 [WP_040895574_1]

25. Hypothetical enyme, EC 3.1.3.74
   H2O + Pyridoxamine 5'-phosphate -> Phosphate + Pyridoxamine  (cytosol)
   Genes: OHB09_RS11680 [WP_006140683_1]

26. Pyridoxamine 5'-phosphate oxidase, EC 1.4.3.5
   H2O + O2 + Pyridoxamine 5'-phosphate -> Hydrogen peroxide + Ammonium + Pyridoxal 5'-phosphate  (cytosol)
   Genes: WP_078631289.1

27. Alanine transaminase
   L-Alanine + Pyridoxal 5'-phosphate -> Pyridoxamine 5'-phosphate + Pyruvate  (cytosol)
   Genes: OHB09_RS20180 [WP_040895574_1]

28. Pyridoxal 5-phosphate phosphatase, EC 3.1.3.74
   H2O + Pyridoxal 5'-phosphate -> Phosphate + Pyridoxal  (cytosol)
   Genes: OHB09_RS11680 [WP_006140683_1] or OHB09_RS19100 [WP_006141006_1] or WP_006141351.1 or WP_006141360.1

29. Pyridoxal kinase, EC 2.7.1.35
   ATP + Pyridoxal -> ADP + H+ + Pyridoxal 5'-phosphate  (cytosol)

30. Pyridoxine 5-phosphate phosphatase, EC 3.1.3.74
   H2O + Pyridoxine 5'-phosphate -> Phosphate + Pyridoxine  (cytosol)
   Genes: OHB09_RS11680 [WP_006140683_1] or OHB09_RS19100 [WP_006141006_1]

31. Pyridoxine kinase, EC 2.7.1.35
   ATP + Pyridoxine -> ADP + H+ + Pyridoxine 5'-phosphate  (cytosol)

32. Thiazole phosphate synthesis
   ATP + L-Cysteine + 1-deoxy-D-xylulose 5-phosphate + L-Tyrosine -> 4-Methyl-5-(2-phosphoethyl)-thiazole + L-Alanine + AMP + CO2 + H+ + H2O + Diphosphate + 4-Hydroxy-benzyl alcohol  (cytosol)
   Genes: WP_006143607.1 or WP_006143609.1

33. Thiamine-phosphate diphosphorylase, EC 2.5.1.3
   2-Methyl-4-amino-5-hydroxymethylpyrimidine diphosphate + 4-Methyl-5-(2-phosphoethyl)-thiazole + H+ -> Diphosphate + Thiamin monophosphate  (cytosol)
   Genes: WP_006139597.1 or thiE [WP_006143603_1]

34. Thiamine-phosphate kinase, EC 2.7.4.16
   ATP + Thiamin monophosphate -> ADP + Thiamine diphosphate  (cytosol)
   Genes: OHB09_RS23960 [WP_006139598_1]

35. Acidphosphatase, EC 3.1.3.2
   2 H2O + Thiamine diphosphate -> H+ + 2 Phosphate + Thiamin  (cytosol)
   Genes: OHB09_RS12520 [WP_040894347_1]

36. Thiamine kinase, EC 2.7.1.89
   ATP + Thiamin -> ADP + H+ + Thiamin monophosphate  (cytosol)

37. Gamma-glutamylcysteine synthetase, EC 6.3.2.2
   ATP + L-Cysteine + L-Glutamate -> ADP + Gamma-L-Glutamyl-L-cysteine + H+ + Phosphate  (cytosol)
   Genes: egtA [WP_006141213_1]

38. Glutathione synthetase, EC 6.3.2.3
   ATP + Gamma-L-Glutamyl-L-cysteine + Glycine -> ADP + Reduced glutathione + H+ + Phosphate  (cytosol)

39. Formaldehyde glutathione ligase (spontaneous), EC 4.4.1.22
   Formaldehyde + Reduced glutathione <-> Hydroxymethylglutathione  (cytosol)
   Genes: none (spontaneous)

40. Formaldehyde dehydrogenase, EC 1.1.1, 1.1.1.284
   Hydroxymethylglutathione + NAD+ <-> S-Formylglutathione + H+ + NADH  (cytosol)
   Genes: WP_006141813.1

41. S-Formylglutathione hydralase, EC 3.1.2.12
   S-Formylglutathione + H2O -> Formate + Reduced glutathione + H+  (cytosol)

42. Glutathione oxidoreductase, EC 1.8.1.7
   Oxidized glutathione + H+ + NADPH <-> 2 Reduced glutathione + NADP+  (cytosol)

43. Glutamyl-tRNA synthetase, EC 6.1.1.24
   ATP + L-Glutamate + TRNA (Glu) -> AMP + L-Glutamyl-tRNA(Glu) + Diphosphate  (cytosol)

44. Glutamyl-tRNA reductase, EC 1.2.1.70
   L-Glutamyl-tRNA(Glu) + H+ + NADPH -> L-Glutamate 1-semialdehyde + NADP+ + TRNA (Glu)  (cytosol)
   Genes: WP_006138952.1

45. Glutamate-1-semialdehyde aminotransferase, EC 5.4.3.8
   L-Glutamate 1-semialdehyde <-> 5-Amino-4-oxopentanoate  (cytosol)
   Genes: WP_006142688.1 or hemL [WP_040894404_1]

46. Porphobilinogen synthase, EC 4.2.1.24
   2 5-Amino-4-oxopentanoate -> H+ + 2 H2O + Porphobilinogen  (cytosol)
   Genes: hemB [WP_006138942_1]

47. Hydroxymethylbilane synthase, EC 4.3.1.8
   H2O + 4 Porphobilinogen -> Hydroxymethylbilane + 4 Ammonium  (cytosol)
   Genes: WP_006138951.1

48. Uroporphyrinogen-III synthase, EC 4.2.1.75
   Hydroxymethylbilane -> H2O + Uroporphyrinogen III  (cytosol)
   Genes: OHB09_RS18720 [WP_006138950_1] or WP_006139377.1

49. Uroporphyrinogen methyltransferase, EC 2.1.1.107
   2 S-Adenosyl-L-methionine + Uroporphyrinogen III -> 2 S-Adenosyl-L-homocysteine + Dihydrosirohydrochlorin + H+  (cytosol)
   Genes: WP_006141657.1

50. Sirohydrochlorin dehydrogenase (NAD), EC 1.3.1.76
   Dihydrosirohydrochlorin + NAD+ -> H+ + NADH + Sirohydrochlorin  (cytosol)
   Genes: WP_006141657.1

51. Sirohydrochlorin ferrochelatase, EC 4.99.1.4
   Fe2+ + Sirohydrochlorin -> 3 H+ + Siroheme  (cytosol)
   Genes: WP_006141657.1

52. SHCHD3
   Dihydrosirohydrochlorin + NAD+ -> H+ + NADH + Sirohydrochlorin 2  (cytosol)
   Genes: WP_006141657.1

53. Uroporphyrinogen decarboxylase (uroporphyrinogen III), EC 4.1.1.37
   4 H+ + Uroporphyrinogen III -> 4 CO2 + Coproporphyrinogen III  (cytosol)
   Genes: WP_078631157.1

54. Coproporphyrinogen oxidase (O2 required), EC 1.3.3.3
   Coproporphyrinogen III + 2 H+ + O2 -> 2 CO2 + 2 H2O + Protoporphyrinogen IX  (cytosol)
   Genes: WP_006137458.1 or WP_006140200.1

55. Protoporphyrinogen oxidase (aerobic), EC 1.3.3.4
   1.5 O2 + Protoporphyrinogen IX -> 3 H2O + Protoporphyrin  (cytosol)
   Genes: WP_006142803.1 or WP_078631347.1

56. Ferrochelatase, EC 4.99.1.1
   Fe2+ + Protoporphyrin -> 2 H+ + Protoheme  (cytosol)
   Genes: WP_006142650.1

57. O-Phospho-4-hydroxy-L-threonine:2-oxoglutarate aminotransferase, EC 2.6.1.52
   L-Glutamate + 2-Oxo-3-hydroxy-4-phosphobutanoate <-> 2-Oxoglutarate + O-Phospho-4-hydroxy-L-threonine  (cytosol)
   Genes: WP_006144012.1

58. 4-Hydroxy-L-threonine synthase, EC 4.2.3.1
   H2O + O-Phospho-4-hydroxy-L-threonine -> 4-Hydroxy-L-threonine + Phosphate  (cytosol)
   Genes: WP_006142438.1

59. 4-Hydroxy-L-threonine kinase, EC 2.7.1
   4-Hydroxy-L-threonine + ATP -> ADP + H+ + O-Phospho-4-hydroxy-L-threonine  (cytosol)

60. S-adenosylmethione:2-demethylmenaquinone methyltransferase
   2-Demethylmenaquinone 8 + S-Adenosyl-L-methionine -> S-Adenosyl-L-homocysteine + H+ + Menaquinone 8  (cytosol)
   Genes: WP_006139317.1 or WP_006142939.1

61. 4-amino-2-methyl-5-phosphomethylpyrimidine synthetase
   5-amino-1-(5-phospho-D-ribosyl)imidazole + H2O -> 4-Amino-2-methyl-5-phosphomethylpyrimidine + 2 Formate + 4 H+  (cytosol)
   Genes: WP_006141343.1

62. Phosphomethylpyrimidine kinase, EC 2.7.4.7
   4-Amino-2-methyl-5-phosphomethylpyrimidine + ATP -> 2-Methyl-4-amino-5-hydroxymethylpyrimidine diphosphate + ADP  (cytosol)
   Genes: WP_006139597.1

63. 4-amino-2-methyl-5-phosphomethylpyrimidine synthetase
   5-amino-1-(5-phospho-D-ribosyl)imidazole + H2O + NAD+ -> 4-Amino-2-methyl-5-phosphomethylpyrimidine + 2 Formate + 3 H+ + NADH  (cytosol)
   Genes: WP_006141343.1

64. Aspartate 1-decarboxylase, EC 4.1.1.15
   L-Aspartate + H+ -> Beta-Alanine + CO2  (cytosol)
   Genes: WP_006140623.1 or panD [WP_006141146_1]

65. Pantothenate synthase, EC 6.3.2.1
   Beta-Alanine + ATP + (R)-Pantoate -> AMP + H+ + (R)-Pantothenate + Diphosphate  (cytosol)
   Genes: cmk [WP_006141863_1] or WP_078631082.1

66. Pantothenate kinase, EC 2.7.1.33
   ATP + (R)-Pantothenate -> D-4'-Phosphopantothenate + ADP + H+  (cytosol)
   Genes: WP_006140885.1 or OHB09_RS18470 [WP_006142101_1]

67. Phosphopantothenate-cysteine ligase, EC 6.3.2.5
   D-4'-Phosphopantothenate + CTP + L-Cysteine -> N-((R)-4-Phosphopantothenoyl)-L-cysteine + CMP + H+ + Diphosphate  (cytosol)
   Genes: WP_006139246.1 or WP_006141572.1

68. Phosphopantothenoylcysteine decarboxylase, EC 4.1.1.36
   N-((R)-4-Phosphopantothenoyl)-L-cysteine + H+ -> CO2 + Pantetheine 4'-phosphate  (cytosol)
   Genes: WP_006139246.1 or WP_006141572.1

69. Pantetheine-phosphate adenylyltransferase, EC 2.7.7.3
   ATP + H+ + Pantetheine 4'-phosphate -> Dephospho-CoA + Diphosphate  (cytosol)
   Genes: coaD [WP_078630843_1]

70. Dephospho-CoA kinase, EC 2.7.1.24
   ATP + Dephospho-CoA -> ADP + CoA + H+  (cytosol)
   Genes: coaE [WP_006143488_1]

71. L-aspartate oxidase, EC 1.5.99
   L-Aspartate + Fumarate -> H+ + Iminoaspartate + Succinate  (cytosol)
   Genes: OHB09_RS18460 [WP_006142099_1]

72. Quinolinate synthase, EC 2.5.1.72
   Dihydroxyacetone phosphate + Iminoaspartate -> 2 H2O + Phosphate + Quinolinate  (cytosol)
   Genes: nadA [WP_006143666_1]

73. Nicotinate-nucleotide diphosphorylase (carboxylating), EC 2.4.2.19
   2 H+ + 5-Phospho-alpha-D-ribose 1-diphosphate + Quinolinate -> CO2 + Nicotinate D-ribonucleotide + Diphosphate  (cytosol)
   Genes: WP_040896223.1

74. Biotin synthase, EC 2.8.1.6
   Dethiobiotin + 2 Sulfur <-> Biotin + Hydrogen sulfide  (cytosol)
   Genes: WP_006144213.1

75. Cobinamide adenyltransferase, EC 2.5.1.17
   ATP + Cobinamide + H+ <-> Adenosyl cobinamide + Inorganic triphosphate  (cytosol)
   Genes: cobO [WP_006143384_1]

76. Cob(I)alamin adenosyltransferase, EC 2.5.1.17
   ATP + Cob(I)alamin + H+ <-> Adenosylcobalamin + Inorganic triphosphate  (cytosol)
   Genes: cobO [WP_006143384_1]

77. Cobinamide adenyltransferase
   ATP + Cobinamide + H2O -> Adenosyl cobinamide + Phosphate + Diphosphate  (cytosol)

78. Cob(I)alamin adenosyltransferase, EC 2.5.1.17
   ATP + Cob(I)alamin + H2O -> Adenosylcobalamin + Phosphate + Diphosphate  (cytosol)

79. 3,4-Dihydroxy-2-butanone-4-phosphate synthase, EC 4.1.99.12
   D-Ribulose 5-phosphate -> 3,4-dihydroxy-2-butanone 4-phosphate + Formate + H+  (cytosol)
   Genes: WP_006141074.1 or WP_006141463.1 or OHB09_RS05400 [WP_006141549_1] or ribA [WP_040894848_1]

80. Riboflavin synthase, EC 2.5.1.78
   4-(1-D-Ribitylamino)-5-aminouracil + 3,4-dihydroxy-2-butanone 4-phosphate -> 6,7-Dimethyl-8-(1-D-ribityl)lumazine + 2 H2O + Phosphate  (cytosol)
   Genes: ribH [WP_006141548_1] and WP_006141551.1

81. Riboflavin synthase, EC 2.5.1.9
   2 6,7-Dimethyl-8-(1-D-ribityl)lumazine -> 4-(1-D-Ribitylamino)-5-aminouracil + Riboflavin  (cytosol)
   Genes: ribH [WP_006141548_1] and WP_006141551.1

82. Riboflavin kinase, EC 2.7.1.26
   ATP + Riboflavin -> ADP + FMN + H+  (cytosol)
   Genes: WP_006139480.1 or OHB09_RS06400 [WP_006141755_1]

83. FMN adenylyltransferase, EC 2.7.7.2
   ATP + FMN + H+ -> FAD + Diphosphate  (cytosol)
   Genes: WP_006139480.1

84. FMN reductase, EC 1.5.1.42
   FMN + H+ + NADH -> Reduced FMN + NAD+  (cytosol)
   Genes: WP_006137237.1 or WP_006139961.1 or WP_006141060.1 or WP_006141064.1

85. FMN reductase, EC 1.5.1.39
   FMN + H+ + NADPH -> Reduced FMN + NADP+  (cytosol)
   Genes: WP_006137237.1 or WP_006141060.1 or WP_006141064.1

86. Erythrose 4-phosphate dehydrogenase, EC 1.2.1.72
   D-Erythrose 4-phosphate + H2O + NAD+ <-> 4-Phospho-D-erythronate + 2 H+ + NADH  (cytosol)
   Genes: WP_006140097.1

87. Erythronate 4-phosphate (4per) dehydrogenase, EC 1.1.1.290
   4-Phospho-D-erythronate + NAD+ <-> H+ + NADH + 2-Oxo-3-hydroxy-4-phosphobutanoate  (cytosol)

88. FAD reductase, EC 1.5.1.45
   FAD + H+ + NADH -> FADH2 + NAD+  (cytosol)
   Genes: WP_040897416.1

89. GDP diphosphokinase, EC 2.7.6.5
   ATP + GDP -> AMP + H+ + Guanosine 3',5'-bis(diphosphate)  (cytosol)

90. Guanosine-3',5'-bis(diphosphate) 3'-diphosphatase, EC 3.1.7.2
   H2O + Guanosine 3',5'-bis(diphosphate) -> GDP + Diphosphate  (cytosol)
   Genes: WP_006143799.1

91. Glutathione hydralase (periplasmic), EC 3.4.19, 3.4.19.13
   Reduced glutathione + H2O -> Cys-Gly + L-Glutamate  (periplasm)
   Genes: WP_040896628.1

92. GTP cyclohydrolase I, EC 3.5.4.16
   GTP + H2O -> 2-Amino-4-hydroxy-6-(erythro-1,2,3-trihydroxypropyl)dihydropteridine triphosphate + Formate + H+  (cytosol)
   Genes: folE [WP_006142082_1] or WP_006143026.1

93. Dihydroneopterin triphosphate pyrophosphatase, EC 3.6.1.67
   2-Amino-4-hydroxy-6-(erythro-1,2,3-trihydroxypropyl)dihydropteridine triphosphate + H2O -> Dihydroneopterin monophosphate + H+ + Diphosphate  (cytosol)
   Genes: OHB09_RS21230 [WP_006138077_1] or WP_006139080.1 or WP_006139987.1 or WP_006143035.1 or WP_006144497.1 or WP_040896670.1

94. Dihydroneopterin monophosphate dephosphorylase, EC 3.6.1.-
   Dihydroneopterin monophosphate + H2O -> Dihydroneopterin + Phosphate  (cytosol)
   Genes: WP_006139987.1 or WP_006142011.1 or WP_006143065.1

95. Dihydroneopterin aldolase reversible, EC 4.1.2.25
   Dihydroneopterin <-> 6-hydroxymethyl dihydropterin + Glycolaldehyde  (cytosol)
   Genes: WP_078631064.1

96. 6-hydroxymethyl-dihydropterin pyrophosphokinase, EC 2.7.6.3
   6-hydroxymethyl dihydropterin + ATP -> 6-hydroxymethyl-dihydropterin pyrophosphate + AMP + H+  (cytosol)
   Genes: folK [WP_006142084_1]

97. GTP cyclohydrolase II (25drapp), EC 3.5.4.25
   GTP + 3 H2O -> 2,5-Diamino-6-(ribosylamino)-4-(3H)-pyrimidinone 5'-phosphate + Formate + 2 H+ + Diphosphate  (cytosol)
   Genes: WP_006141074.1 or WP_006141463.1 or OHB09_RS05400 [WP_006141549_1]

98. Diaminohydroxyphosphoribosylaminopryrimidine deaminase (25drapp), EC 3.5.4.26
   2,5-Diamino-6-(ribosylamino)-4-(3H)-pyrimidinone 5'-phosphate + H+ + H2O -> 5-Amino-6-(5'-phosphoribosylamino)uracil + Ammonium  (cytosol)

99. 5-amino-6-(5-phosphoribosylamino)uracil reductase, EC 1.1.1.193
   5-Amino-6-(5'-phosphoribosylamino)uracil + H+ + NADPH -> 5-Amino-6-(5'-phosphoribitylamino)uracil + NADP+  (cytosol)
   Genes: WP_040896505.1

100. Pyrimidine phosphatase, EC 3.1.3.-
   5-Amino-6-(5'-phosphoribitylamino)uracil + H2O -> 4-(1-D-Ribitylamino)-5-aminouracil + Phosphate  (cytosol)

101. GTP diphosphokinase, EC 2.7.6.5
   ATP + GTP -> AMP + Guanosine 3'-diphosphate 5'-triphosphate + H+  (cytosol)
   Genes: WP_040896003.1

102. Guanosine 3'-diphosphate 5'-triphosphate 3'-diphosphatase, EC 3.1.7.2
   Guanosine 3'-diphosphate 5'-triphosphate + H2O -> GTP + Diphosphate  (cytosol)
   Genes: WP_006143799.1

103. Hydroxymethylpyrimidine kinase (ATP), EC 2.7.1.49
   4-Amino-5-hydroxymethyl-2-methylpyrimidine + ATP -> 4-Amino-2-methyl-5-phosphomethylpyrimidine + ADP + H+  (cytosol)
   Genes: WP_006139597.1

104. Isochorismate synthase, EC 5.4.4.2
   Chorismate <-> Isochorismate  (cytosol)

105. Isochorismatase, EC 3.3.2.1
   H2O + Isochorismate -> 2,3-Dihydro-2,3-dihydroxybenzoate + Pyruvate  (cytosol)

106. 2,3-dihydro-2,3-dihydroxybenzoate dehydrogenase, EC 1.3.1.28
   2,3-Dihydro-2,3-dihydroxybenzoate + NAD+ <-> 2,3-Dihydroxybenzoate + H+ + NADH  (cytosol)
   Genes: WP_006138704.1 or WP_006141354.1 or WP_040897037.1

107. 2,3-dihydroxybenzoate adenylate synthase, EC 2.7.7.58
   2,3-Dihydroxybenzoate + ATP + H+ -> (2,3-Dihydroxybenzoyl)adenylate + Diphosphate  (cytosol)
   Genes: WP_006140526.1

108. Enterochelin synthase
   3 (2,3-Dihydroxybenzoyl)adenylate + 3 L-seryl-AMP -> 6 AMP + Enterochelin + 9 H+  (cytosol)
   Genes: WP_006140656.1

109. 3-methyl-2-oxobutanoate hydroxymethyltransferase, EC 2.1.2.11
   3-Methyl-2-oxobutanoate + H2O + 5,10-Methylenetetrahydrofolate -> 2-Dehydropantoate + 5,6,7,8-Tetrahydrofolate  (cytosol)
   Genes: WP_086010901.1

110. 2-dehydropantoate 2-reductase, EC 1.1.1.169
   2-Dehydropantoate + H+ + NADPH -> NADP+ + (R)-Pantoate  (cytosol)
   Genes: ilvC [WP_006139656_1] or WP_006139685.1

111. NAD diphosphatase, EC 3.6.1.9
   H2O + NAD+ -> AMP + 2 H+ + NMN  (cytosol)
   Genes: ligA [WP_006139673_1] or nudC [WP_006142261_1]

112. Nicotinamide-nucleotide adenylyltransferase, EC 2.7.7.18
   ATP + H+ + NMN -> NAD+ + Diphosphate  (cytosol)

113. NMN nucleosidase, EC 3.2.2.14
   H2O + NMN -> H+ + Nicotinamide + Alpha-D-Ribose 5-phosphate  (cytosol)

114. Nicotinamidase, EC 3.5.1.19
   H2O + Nicotinamide -> Nicotinate + Ammonium  (cytosol)
   Genes: OHB09_RS09535 [WP_006137645_1] or WP_006139417.1 or WP_006140001.1 or OHB09_RS30815 [WP_006140047_1]

115. NAD kinase, EC 2.7.1.23
   ATP + NAD+ -> ADP + H+ + NADP+  (cytosol)
   Genes: OHB09_RS06980 [WP_006138353_1]

116. NAD synthase (nh3), EC 6.3.1.5
   ATP + Deamino-NAD+ + Ammonium -> AMP + H+ + NAD+ + Diphosphate  (cytosol)
   Genes: WP_006137793.1

117. Nmn hydrolysis, EC 3.1.3.5
   H2O + NMN -> Phosphate + N Ribosylnicotinamide C11H15N2O5  (extracellular space)
   Genes: WP_006143024.1

118. Ribosylnicotinamide kinase, EC 2.7.1.22
   ATP + N Ribosylnicotinamide C11H15N2O5 -> ADP + H+ + NMN  (cytosol)
   Genes: OHB09_RS30350 [WP_006139223_1]

119. (L-seryl)adenylate synthase
   ATP + H+ + L-Serine <-> Diphosphate + L-seryl-AMP  (cytosol)
   Genes: WP_040895154.1

120. O-succinylbenzoate-CoA synthase, EC 4.2.1.113
   2-Succinyl-6-hydroxy-2,4-cyclohexadiene-1-carboxylate -> H2O + O-Succinylbenzoate  (cytosol)
   Genes: menC [WP_006137184_1]

121. O-succinylbenzoate-CoA ligase, EC 6.2.1.26
   ATP + CoA + O-Succinylbenzoate -> AMP + Diphosphate + O-Succinylbenzoyl-CoA  (cytosol)
   Genes: WP_006142741.1

Genes: WP_006142438.1, WP_006144317.1, WP_006141275.1, WP_006141650.1, OHB09_RS20180, WP_006141836.1, WP_006142939.1, WP_006144562.1, WP_006139317.1, WP_006141343.1, WP_040896505.1, WP_006140623.1, panD, OHB09_RS18460, WP_006144213.1, cobO, WP_006143856.1, WP_006137458.1, WP_006140200.1, WP_006141074.1, WP_006141463.1, OHB09_RS05400, ribA, WP_006138704.1, WP_006141354.1, WP_040897037.1, WP_006140526.1, WP_006141910.1, WP_006141911.1, WP_006137360.1, WP_006138909.1, OHB09_RS18920, WP_078631064.1, WP_006142205.1, WP_078631066.1, WP_006138667.1, OHB09_RS19110, OHB09_RS28150, OHB09_RS21150, rpsA, WP_006139987.1, WP_006142011.1, WP_006143065.1, OHB09_RS21230, WP_006139080.1, WP_006143035.1, WP_006144497.1, WP_040896670.1, coaE, ilvC, WP_006139685.1, WP_006139502.1, dxs, WP_006140097.1, WP_006140656.1, WP_040897416.1, WP_006141813.1, WP_006142650.1, WP_006139480.1, WP_006137237.1, WP_006139961.1, WP_006141060.1, WP_006141064.1, WP_006142688.1, hemL, WP_006143799.1, egtA, WP_006138952.1, WP_006138129.1, OHB09_RS03155, WP_040896628.1, folE, WP_006143026.1, WP_040896003.1, WP_006138951.1, WP_006139597.1, folK, OHB09_RS11680, idi, WP_006141790.1, ispG, ispF, ispD, WP_086010901.1, ligA, nudC, OHB09_RS06980, WP_006137793.1, WP_006143024.1, OHB09_RS09535, WP_006139417.1, WP_006140001.1, OHB09_RS30815, WP_040896223.1, WP_006144012.1, cmk, WP_078631082.1, WP_078631289.1, OHB09_RS19100, WP_006140885.1, OHB09_RS18470, hemB, WP_006139246.1, WP_006141572.1, WP_006142803.1, WP_078631347.1, coaD, WP_006141351.1, WP_006141360.1, nadA, OHB09_RS06400, ribH, WP_006141551.1, OHB09_RS30350, WP_040895154.1, WP_006141657.1, WP_006142741.1, menC, OHB09_RS12520, WP_006143607.1, WP_006143609.1, OHB09_RS23960, thiE, OHB09_RS18720, WP_006139377.1, WP_078631157.1

Subsystem: Cofactor and Prosthetic Group Biosynthesis